Pathway: Glutathione metabolism - Paraburkholderia fungorum
KEGG pathway bfn00480
Organism: Paraburkholderia fungorum (Prokaryotes > Bacteria > Betaproteobacteria > Paraburkholderia)
Genes are placed on KEGG's reference pathway by orthology. The organism may not use every step.
Class: Metabolism > Metabolism of other amino acids

[Glutathione biosynthesis, glutamate => glutathione (module M00118, complete in this genome)]
Step 1: L-Glutamate => gamma-L-Glutamyl-L-cysteine. ATP + L-Glutamate + L-Cysteine <=> ADP + Orthophosphate + gamma-L-Glutamyl-L-cysteine (R00894, EC 6.3.2.2). Catalysed by glutamate---cysteine ligase: gshA (OI25_1175), gshA (OI25_1488); glutamate---cysteine ligase / carboxylate-amine ligase: OI25_1511.
Step 2: gamma-L-Glutamyl-L-cysteine => Glutathione. ATP + gamma-L-Glutamyl-L-cysteine + Glycine <=> ADP + Orthophosphate + Glutathione (R00497, EC 6.3.2.3). Catalysed by glutathione synthase: gshB (OI25_1174).

[Further reactions]
* 5-Oxoproline => L-Glutamate. ATP + 5-Oxoproline + 2 H2O <=> ADP + Orthophosphate + L-Glutamate (R00251, EC 3.5.2.9). Catalysed by 5-oxoprolinase (ATP-hydrolysing) subunit A: OI25_1678; 5-oxoprolinase (ATP-hydrolysing) subunit B: OI25_1680; 5-oxoprolinase (ATP-hydrolysing) subunit C: OI25_1679.
* Glutathione => Glutathione disulfide. Hydrogen peroxide + 2 Glutathione <=> Glutathione disulfide + 2 H2O (R00274, EC 1.11.1.9). Catalysed by glutathione peroxidase: OI25_3127, OI25_3867.
* Glutathione => Cys-Gly + L-Glutamate. Glutathione + H2O <=> Cys-Gly + L-Glutamate (R00494, EC 3.4.19.13). Catalysed by gamma-glutamyltranspeptidase / glutathione hydrolase: ggt (OI25_2097), ggt (OI25_2596), ggt (OI25_6324).
* Cys-Gly => Glycine + L-Cysteine. Cys-Gly + H2O <=> L-Cysteine + Glycine (R00899, EC 3.4.11.1, 3.4.11.2). Catalysed by leucyl aminopeptidase: OI25_746; aminopeptidase N: pepN (OI25_2358), OI25_7019.
* Glutathione + L-Amino acid => (5-L-Glutamyl)-L-amino acid + Cys-Gly. Glutathione + L-Amino acid <=> Cys-Gly + (5-L-Glutamyl)-L-amino acid (R01262, EC 2.3.2.2). Catalysed by gamma-glutamyltranspeptidase / glutathione hydrolase: ggt.
* RX + Glutathione => R-S-Glutathione. RX + Glutathione <=> Halide + R-S-Glutathione (R03522, EC 2.5.1.18). Catalysed by glutathione S-transferase: bphK (OI25_157), OI25_1685, OI25_1701, OI25_3274, OI25_3613, OI25_3681, OI25_404, OI25_4208, gTT2 (OI25_4681), OI25_5334, OI25_5706, OI25_5784, OI25_6513, OI25_697, OI25_7017, OI25_7028.
* R-S-Glutathione => R-S-Cysteinylglycine + L-Glutamate. R-S-Glutathione + H2O <=> R-S-Cysteinylglycine + L-Glutamate (R03916, EC 2.3.2.2). Catalysed by gamma-glutamyltranspeptidase / glutathione hydrolase: ggt.
* R-S-Cysteinylglycine => S-Substituted L-cysteine + Glycine. R-S-Cysteinylglycine + H2O <=> S-Substituted L-cysteine + Glycine (R04951, EC 3.4.11.1, 3.4.11.2). Catalysed by leucyl aminopeptidase: OI25_746; aminopeptidase N: pepN, OI25_7019.
* Glutathione <=> Cys-Gly + 5-Oxoproline (R11861, EC 4.3.2.7). Catalysed by glutathione-specific gamma-glutamylcyclotransferase: OI25_2080.
* Glutathione => Glutathione disulfide. 2 Glutathione + ROOH <=> Glutathione disulfide + H2O + ROH (R12578, EC 1.11.1.27). Catalysed by glutaredoxin/glutathione-dependent peroxiredoxin: OI25_1952.
* NADP+ => NADPH. Isocitrate + NADP+ <=> 2-Oxoglutarate + CO2 + NADPH + H+ (R00267, EC 1.1.1.42). Catalysed by isocitrate dehydrogenase: icd (OI25_2256), OI25_6239.
* NADP+ => NADPH. 6-Phospho-D-gluconate + NADP+ <=> D-Ribulose 5-phosphate + CO2 + NADPH + H+ (R01528, EC 1.1.1.44). Catalysed by 6-phosphogluconate dehydrogenase: gnd (OI25_6491), gnd (OI25_7055).
* NADP+ => NADPH. beta-D-Glucose 6-phosphate + NADP+ <=> D-Glucono-1,5-lactone 6-phosphate + NADPH + H+ (R02736, EC 1.1.1.363, 1.1.1.49). Catalysed by glucose-6-phosphate 1-dehydrogenase: zwf (OI25_4195), zwf (OI25_5546), zwf (OI25_703).
* Putrescine => Spermidine. S-Adenosylmethioninamine + Putrescine <=> 5'-Methylthioadenosine + Spermidine (R01920, EC 2.5.1.16). Catalysed by spermidine synthase: OI25_2021.
* Cadaverine => Aminopropylcadaverine. S-Adenosylmethioninamine + Cadaverine <=> 5'-Methylthioadenosine + Aminopropylcadaverine (R08359, EC 2.5.1.16). Catalysed by spermidine synthase: OI25_2021.

[Modules complete in this genome]
* Glutathione biosynthesis, glutamate => glutathione (M00118)
